# Homologous recombination - Brettanomyces nanus
KEGG pathway bnn03440
Organism: Brettanomyces nanus (Eukaryotes > Fungi > Ascomycetes > Pichiomycetes)
Projected from a reference pathway through KEGG orthologs, so not all of it need apply to this organism.
Class: Genetic Information Processing > Replication and repair

## Interactions and regulation (reference wiring, genes placed by orthology)
FOA43_004625 [RAD50] binds FOA43_003337 [MRE11].

## Genes
FOA43_004625: uncharacterized protein [K10866; EC 3.6.-.-]
FOA43_003337: uncharacterized protein [K10865]
FOA43_001116: uncharacterized protein [K10958]
FOA43_004068: uncharacterized protein [K10739]
FOA43_001355: uncharacterized protein [K10740]
RHP51 (FOA43_004086): RecA recombinase Rhp51 [K04482]
FOA43_003865: uncharacterized protein [K10873]
FOA43_003847: uncharacterized protein [K10959]
FOA43_004354: uncharacterized protein [K10875; EC 5.6.2.-]
FOA43_001840: uncharacterized protein [K10877; EC 5.6.2.-]
POL3 (FOA43_002755): DNA-directed DNA polymerase delta [K02327; EC 2.7.7.7]
FOA43_000904: uncharacterized protein [K02328]
FOA43_003078: uncharacterized protein [K03504]
FOA43_002400: uncharacterized protein [K03165; EC 5.6.2.1]
FOA43_000135: uncharacterized protein [K08991; EC 3.1.22.-]
FOA43_000419: uncharacterized protein [K10882; EC 3.1.22.-]
